# Amino acid metabolism > aspartate group amino acid biosynthesis > asparagine > glutamine-dependent asparagine synthetase

Organism: Physcomitrium patens
Source: MapMan bin assignment (MapMan store resource 542)

Genes assigned to this bin (4):
pp3c16_1480v3.1, pp3c24_13160v3.1, pp3c5_13310v3.1, pp3c20_17620v3.1

Identifier: 4.2.1.1
Parent bin: Amino acid metabolism > aspartate group amino acid biosynthesis > asparagine
